Organism: Allium sativum
Source: MapMan bin assignment (PLAZA 5.0)

Genes assigned to this bin (1):
- Asa4G00825

MapMan bin: Cellular respiration > oxidative phosphorylation > NADH dehydrogenase complex > non-core modules > component NDUFC1
Identifier: 2.4.1.4.6
Parent bin: Cellular respiration > oxidative phosphorylation > NADH dehydrogenase complex > non-core modules
